Pathway: Folate transport and metabolism - Spiroplasma taiwanense
KEGG pathway stai04981
Organism: Spiroplasma taiwanense (Prokaryotes > Bacteria > Mycoplasmatota > Spiroplasma)
Genes are placed on KEGG's reference pathway by orthology. The organism may not use every step.
Class: Organismal Systems > Digestive system

[Genes]
* dfrA (STAIW_v1c08480): dihydrofolate reductase [K00287; EC 1.5.1.3]
* glyA (STAIW_v1c01730): serine hydroxymethyltransferase [K00600; EC 2.1.2.1]
* thyA (STAIW_v1c08490): thymidylate synthase [K00560; EC 2.1.1.45]
